Organism: Affinirhizobium rhizoryzae. Proteins placed by automatic annotation (unreviewed entries).

Member: 6-carboxytetrahydropterin synthase (EC 4.1.2.50). Genes: GGQ72_002473 (A0A7W6LIX7), GGQ72_003740 (A0A7W6LL06)
  7,8-dihydroneopterin 3'-triphosphate + H2O = 6-carboxy-5,6,7,8-tetrahydropterin + triphosphate + acetaldehyde + 2 H(+) [RHEA:27966]
Member: 7-carboxy-7-deazaguanine synthase (EC 4.3.99.3). Genes: queE (GGQ72_002472, A0A7W6PQ92)
  6-carboxy-5,6,7,8-tetrahydropterin + H(+) = 7-carboxy-7-carbaguanine + NH4(+) [RHEA:27974]
Member: 7-cyano-7-deazaguanine synthase (EC 6.3.4.20). Genes: queC (GGQ72_002474, A0A7W6PSB9)
  7-carboxy-7-carbaguanine + NH4(+) + 2 ATP = 7-cyano-7-carbaguanine + 2 AMP + 2 diphosphate + 2 H(+) [RHEA:27982]

Pathway: 7-cyano-7-deazaguanine biosynthesis (purine metabolism) in Affinirhizobium rhizoryzae.
